Organism: Kibdelosporangium phytohabitans. Proteins placed by automatic annotation (unreviewed entries).

Other members. Genes: AOZ06_05715 (A0A0N9HU72), AOZ06_23480 (A0A0N9IHP1)

Pathway: protein glycosylation (protein modification) in Kibdelosporangium phytohabitans.
